Glycolysis / Gluconeogenesis in Intrasporangium chromatireducens Q5 1
Subsystem of EMBL GEMs Intrasporangium chromatireducens Q5 1, a genome-scale metabolic model of Intrasporangium chromatireducens Q5 1. It holds 24 reactions and 31 genes.
The model file names no subsystems; reactions are grouped by the subsystem or pathway that their identifiers have in BiGG, VMH, KEGG or MetaCyc, so a group may be only a fragment of its pathway.

1. Alcohol dehydrogenase (ethanol, NADP), EC 1.1.1.1, 1.1.1.184, 1.1.1.2
   Ethanol + Nicotinamide adenine dinucleotide phosphate ⇌ Acetaldehyde + H+ + Nicotinamide adenine dinucleotide phosphate - reduced  (cytosol)
   Genes: WP_034719467.1

2. Enolase, EC 4.2.1.11
   D-Glycerate 2-phosphate ⇌ H2O + Phosphoenolpyruvate  (cytosol)
   Genes: WP_034717895.1

3. Pyruvate kinase, EC 2.7.1.40
   ADP + H+ + Phosphoenolpyruvate → ATP + Pyruvate  (cytosol)
   Genes: WP_034720022.1

4. Pyruvate-ferredoxin oxidoreductase, EC 1.2.7.1, 1.2.7.11
   Coenzyme A + Pyruvate + 2 Oxidized ferredoxin → Acetyl-CoA + CO2 + H+ + 2 Reduced ferredoxin  (cytosol)
   Genes: WP_034716972.1

5. Phosphoenolpyruvate synthase, EC 2.7.9.2
   ATP + H2O + Pyruvate → AMP + 2 H+ + Phosphoenolpyruvate + Phosphate  (cytosol)
   Genes: WP_034715597.1 or WP_034720959.1

6. Glucose 6 phosphate isomerase, EC 5.3.1.9
   Beta D glucose 6 phosphate ⇌ D-Fructose 6-phosphate  (cytosol)
   Genes: WP_034717393.1

7. Fructose 6-phosphate aldolase, EC 4.1.2
   D-Fructose 6-phosphate ⇌ Dihydroxyacetone + Glyceraldehyde 3-phosphate  (cytosol)

8. Fructose-bisphosphate aldolase, EC 4.1.2.13
   D-Fructose 1,6-bisphosphate ⇌ Dihydroxyacetone phosphate + Glyceraldehyde 3-phosphate  (cytosol)
   Genes: WP_034714280.1 or WP_034717594.1

9. Triose-phosphate isomerase, EC 5.3.1.1
   Dihydroxyacetone phosphate ⇌ Glyceraldehyde 3-phosphate  (cytosol)
   Genes: WP_034717383.1 or WP_034717385.1

10. Glyceraldehyde-3-phosphate dehydrogenase, EC 1.2.1.59
   Glyceraldehyde 3-phosphate + Nicotinamide adenine dinucleotide + Phosphate ⇌ 3-Phospho-D-glyceroyl phosphate + H+ + Nicotinamide adenine dinucleotide - reduced  (cytosol)
   Genes: WP_034712485.1 or WP_034717382.1 or WP_034719743.1

11. Phosphoglycerate kinase, EC 2.7.2.3
   3-Phospho-D-glycerate + ATP ⇌ 3-Phospho-D-glyceroyl phosphate + ADP  (cytosol)
   Genes: WP_034717383.1

12. Phosphofructokinase, EC 2.7.1.11
   ATP + D-Fructose 6-phosphate → ADP + D-Fructose 1,6-bisphosphate + H+  (cytosol)
   Genes: WP_034714278.1 or WP_034715532.1 or (WP_034715532.1 and WP_051518340.1)

13. Fructose-bisphosphatase, EC 3.1.3.11
   D-Fructose 1,6-bisphosphate + H2O → D-Fructose 6-phosphate + Phosphate  (cytosol)
   Genes: WP_034712601.1 or WP_034721680.1

14. Glucose-6-phosphate isomerase, EC 5.3.1.9
   D-Glucose 6-phosphate ⇌ D-Fructose 6-phosphate  (cytosol)
   Genes: WP_034717393.1

15. Glycine-cleavage complex, EC 1.8.1.4
   Nicotinamide adenine dinucleotide + Dihydrolipolprotein → H+ + Nicotinamide adenine dinucleotide - reduced + Lipoylprotein  (cytosol)
   Genes: WP_034718624.1 and WP_034722680.1

16. PEPCK re, EC 4.1.1.32
   GTP + Oxaloacetate → CO2 + GDP + Phosphoenolpyruvate  (cytosol)
   Genes: WP_081793526.1

17. Phosphoglycerate mutase, EC 5.4.2.12
   D-Glycerate 2-phosphate ⇌ 3-Phospho-D-glycerate  (cytosol)
   Genes: WP_034717362.1 or WP_034719197.1 or WP_034722490.1 or WP_051518249.1

18. Glucose-6-phosphate phosphatase, EC 3.1.3.9
   D-Glucose 6-phosphate + H2O → D-Glucose + Phosphate  (cytosol)
   Genes: WP_034713094.1

19. Hexokinase (D-glucose:ATP), EC 2.7.1.2
   ATP + D-Glucose → ADP + D-Glucose 6-phosphate + H+  (cytosol)
   Genes: WP_034716305.1

20. 1,4-alpha-glucan branching enzyme (glycogen -> bglycogen), EC 2.4.1.18
   Glycogen → Branching glycogen  (cytosol)
   Genes: WP_051518467.1

21. Glycogen debranching enzyme (bglycogen -> glycogen), EC 2.4.1.18
   Branching glycogen → Glycogen  (cytosol)

22. Glycogen phosphorylase
   Glycogen + Phosphate → D-Glucose 1-phosphate  (cytosol)
   Genes: WP_034716561.1 or WP_051518467.1

23. Glucose-1-phosphate adenylyltransferase, EC 2.7.7.27
   ATP + D-Glucose 1-phosphate + H+ → ADPglucose + Diphosphate  (cytosol)
   Genes: WP_034715117.1

24. Glycogen synthase (ADPGlc), EC 2.4.1.21
   ADPglucose → ADP + Glycogen + H+  (cytosol)